AGORA2 Lactobacillus murinus ERR2221126: Inositol phosphate metabolism
Organism: Lactobacillus murinus ERR2221126
3 reactions and 1 gene.
Reactions are grouped by the subsystem they have in other AGORA2 strains.

reaction | equation | compartment | EC | gene rule | PMID
Myo-Inositol 1-Phosphatase | H2O + 1D-myo-inositol 1-phosphate(2-) → myo-inositol + phosphate | cytoplasm | 3.1.3.25 | ERR2221126.contigs.RAST.CDS.1983 | -
Myo-Inositol 3-Phosphatase | H2O + 1D-myo-inositol 3-phosphate(2-) → myo-inositol + phosphate | cytoplasm | 3.1.3.25 | ERR2221126.contigs.RAST.CDS.1983 | -
Myo-Inositol 4-Phosphatase | H2O + 1D-myo-inositol 4-phosphate(2-) → myo-inositol + phosphate | cytoplasm | 3.1.3.25 | ERR2221126.contigs.RAST.CDS.1983 | -